Peptidoglycan recycling in Halomonas korlensis

Class: Cell wall biogenesis. Proteins placed by automatic annotation (unreviewed entries).

Member: anhydro-N-acetylmuramic acid kinase (EC 2.7.1.170). Genes: anmK (SAMN04487955_11663, A0A1I7KAA9)
  1,6-anhydro-N-acetyl-beta-muramate + ATP + H2O = N-acetyl-D-muramate 6-phosphate + ADP + H(+) [RHEA:24952]
Member: UDP-N-acetylmuramate L-alanyl-gamma-D-glutamyl-meso-2,6-diaminoheptanedioate ligase (EC 6.3.2.45). Genes: mpl (SAMN04487955_101429, A0A1I7FEH5)
  UDP-N-acetyl-alpha-D-muramate + L-alanyl-gamma-D-glutamyl-meso-2,6-diaminopimelate + ATP = UDP-N-acetyl-alpha-D-muramoyl-L-alanyl-gamma-D-glutamyl-meso-2,6-diaminopimelate + ADP + phosphate + H(+) [RHEA:29563]
Other members. Genes: nagZ (SAMN04487955_101229, A0A1I7F4R2)
